Organism: Desulfomicrobium norvegicum. Proteins placed by automatic annotation (unreviewed entries).

Sub-pathway: (S)-malate from isocitrate
Step 2 of 2: malate synthase (EC 2.3.3.9). Genes: glcB (SAMN05421830_101255, A0A8G2BZN9)
  glyoxylate + acetyl-CoA + H2O = (S)-malate + CoA + H(+) [RHEA:18181]

Pathway: glyoxylate cycle (carbohydrate metabolism) in Desulfomicrobium norvegicum.
